# beta-Alanine metabolism - Myxococcus landrumensis
KEGG pathway mlan00410
Organism: Myxococcus landrumensis (Prokaryotes > Bacteria > Myxococcota > Myxococcus)
The steps and any description are KEGG's general ones. This genome's genes are matched to them by orthology.
Only part of this genome's gene assignments is listed here.
Class: Metabolism > Metabolism of other amino acids

Reactions:
* beta-Alanine <=> 3-Oxopropanoate. beta-Alanine + 2-Oxoglutarate <=> 3-Oxopropanoate + L-Glutamate (R00908, EC 2.6.1.19). Catalysed by 4-aminobutyrate aminotransferase: JY572_16795.
* L-Aspartate => beta-Alanine. L-Aspartate <=> beta-Alanine + CO2 (R00489, EC 4.1.1.11). Catalysed by aspartate 1-decarboxylase: JY572_30155.
